Organism: Linum usitatissimum
Source: FlaxCyc enzyme list, placed on PMN pathways by enzyme name (computationally predicted pathway/genome database)

Reaction steps:
1. (2S)-eriodictyol + NADPH + 2 H+ => luteoforol + NADP+ (EC 1.1.1.234)
   no enzyme is linked to this step in the database
2. luteoforol + dioxygen + 2-oxoglutarate + H+ => luteolinidin + succinate + CO2 + 2 H2O (EC 1.14.20.-)
   no enzyme is linked to this step in the database
3. UDP-α-D-glucose + luteolinidin => luteolinidin 5-O-glucoside + UDP + 2 H+ (EC 2.4.1.-)
   enzyme: luteolinidin 5-O-glucosyltransferase, encoded by LUS10003386.G, LUS10039302.G

Genes (2): LUS10003386.G, LUS10039302.G

Pathway name: luteolinidin 5-O-glucoside biosynthesis

Identifier: PWY-7252
Pathway class: Anthocyanin Biosynthesis
Linked pathways: (2S)-eriodictyol -> luteolin biosynthesis
Expected taxonomic range: Viridiplantae
Expected taxonomic range: Viridiplantae
References: PMID 11402179, 15944692, 16832053, 12667486, 20458497

Summary (from the reference record of this pathway):
Anthocyanins can be divided in two groups, the common 3-hydroxyanthocyanins which bear a hydroxyl group at the 3-position of the C-ring and the rare 3-deoxyanthocyanidins which are lacking this hydroxyl group. 3-Deoxyanthocyanidins are found mostly in mosses and ferns and have been reported in higher plants especially in the New World angiosperm families Gesneriaceae and Bignoniaceae and some members of the Poaceae such as maize, sorghum and sugarcane. In the highly developed Gesneriaceae species the 3-deoxyanthocyanidins are mostly involved in providing orange-red to scarlet flower colors which have been discussed as attractants for bird pollinators. In addition, they are known to be induced as phytoalexins in response to pathogenic attacks in apple and sorghum [PMID 12667486]. The occurrence of the 3-deoxyanthocyanidins apigeninidin and luteolinidin (this pathway) has been reported from petals of Sinningia cardinalis and silk tissue of maize. Both 3-deoxyanthocyanidins are precursors to the corresponding 5-O-glucosides, i.e. apigeninidin 5-O-glucoside (see apigeninidin 5-O-glucoside biosynthesis) and luteolinidin 5-O-glucoside (this pathway) and the polymerized phlobaphenes in maize [PMID 11402179]. The first committed step of the pathway is the reduction of the respective flavanones forming flavan 4-ols. The structures of the flavan 4-ols have been questioned and a retrodihydrochalcone structure (2,4,4',6-tetrahydroxydihydrochalcone) proposed instead. However, further research is needed to address this question in more detail. Eriodictyol is the flavanone that starts the luteolinidin 5-O-glucoside biosynthesis. The flavanone 4-reductase catalyzing this reaction has been purified and characterized from Sinningia and maize. It could be demonstrated that the enzyme had a dual activity as it also accepted dihydroflavonols, hence acted as dihydroflavonol 4-reductase (DFR)/flavanone 4-reductase (FNR). The formation of 3-deoxyanthocyanins is influenced by the activity of the flavonoid 3-hydroxylase (F3H), an enzyme involved in the formation of 3-hydroxyanthocyanins, which also competes for the available flavanones. Is the F3H inhibited, e.g in prohexadione-calcium treated Malus [PMID 12667486] or naturally absent or suppressed in certain genotypes the flavanone 4-reductase directs the substrate flow towards the 3-deoxyanthocyanin biosynthesis as no flavan-3,4-diols are available for the dihydroflavonol 4-reductase to act on. The specific anthocyanidin synthase activity which converts the flavanones (here luteoforol) to the 3-deoxyanthocyanidins, i.e. luteolinidin has been shown to be expressed in petals of Sinningia but has not yet been purified and characterized. The final step in the pathway is the formation of the 5-O-glucosides which is catalyzed by the 3-deoxyanthocyanin 5-Oglucosyltransferase. This enzyme has been identified and biochemically characterized in petals of Sinningia cardinalis and shown to be very specific for the 3-deoxyanthocyanidins luteolinidin (this pathway) and apigeninidin because it did not accept any other flavonoid substrates (flavonols, flavones, flavanones, 3-hydroxyanthocyanidins) [PMID 20458497]. It has been classified as an UGT88 enzyme, a phylogenetic clade which involves anthocyanidin 5,3-O-glycosyltransferase (see rose anthocyanin biosynthesis I (via cyanidin 5-O-β-D-glucoside)) [PMID 15944692] and chalcone 4'-O-glucosyltransferase (see aurone biosynthesis) [PMID 16832053].
